Pyridoxine 5'-phosphate biosynthesis in Pseudodesulfovibrio profundus

Class: Cofactor biosynthesis. Proteins placed by automatic annotation (unreviewed entries).

Sub-pathway: pyridoxine 5'-phosphate from D-erythrose 4-phosphate
Step 5 of 5: pyridoxine 5'-phosphate synthase (EC 2.6.99.2). Genes: pdxJ (DPRO_0836, A0A2C8F4S0)
  3-amino-2-oxopropyl phosphate + 1-deoxy-D-xylulose 5-phosphate = pyridoxine 5'-phosphate + phosphate + 2 H2O + H(+) [RHEA:15265]
